A KEGG organism pathway
Organism: Carnobacterium antarcticum (Prokaryotes > Bacteria > Bacilli > Carnobacterium)
Genes are placed on KEGG's reference pathway by orthology. The organism may not use every step.

Genes:
NY10_1310: Exonuclease [K02342; EC 2.7.7.7]
NY10_359: DNA polymerase III alpha subunit [K02337; EC 2.7.7.7]
NY10_537: DNA polymerase III alpha subunit [K03763; EC 2.7.7.7]
NY10_1911: DNA polymerase III subunits gamma and tau [K02343; EC 2.7.7.7]
NY10_1917: DNA polymerase III delta prime subunit [K02341; EC 2.7.7.7]
NY10_282: DNA polymerase III delta subunit [K02340; EC 2.7.7.7]
NY10_1753: DNA polymerase III beta subunit [K02338; EC 2.7.7.7]
NY10_1763: Replicative DNA helicase [K02314; EC 5.6.2.3]
NY10_594: DNA primase [K02316; EC 2.7.7.101]
NY10_1073: Single-stranded DNA-binding protein [K03111]
NY10_110: Single-stranded DNA-binding protein [K03111]
NY10_1759: Single-stranded DNA-binding protein [K03111]
NY10_418: Single-stranded DNA-binding protein [K03111]
NY10_668: Ribonuclease HI [K03469; EC 3.1.26.4]
NY10_648: Ribonuclease HII [K03470; EC 3.1.26.4]
NY10_2310: Ribonuclease HIII [K03471; EC 3.1.26.4]
NY10_2431: DNA polymerase I [K02335; EC 2.7.7.7]
NY10_1020: DNA ligase [K01972; EC 6.5.1.2]

Name of this pathway: DNA replication - Carnobacterium antarcticum
KEGG pathway carc03030
Class: Genetic Information Processing > Replication and repair
